A KEGG organism pathway
Organism: Actinomadura graeca (Prokaryotes > Bacteria > Actinomycetota > Actinomadura)
Derived from the reference map by orthology, which does not show that the pathway is active here.
Only part of this genome's gene assignments is listed here.

Genes:
* AGRA3207_006271: ribonuclease III [K03685; EC 3.1.26.3]
* AGRA3207_000304: serine/threonine protein kinase [K07178; EC 2.7.11.1]
* orn (AGRA3207_002173): oligoribonuclease [K13288; EC 3.1.-.-]

This pathway is Ribosome biogenesis in eukaryotes - Actinomadura graeca.
KEGG pathway agra03008
Class: Genetic Information Processing > Translation
